Nitrate reduction (assimilation) in Maribacter algarum (ex Zhang et al. 2020)

Class: Nitrogen metabolism. Proteins placed by automatic annotation (unreviewed entries).

Member: nitrite reductase (cytochrome; ammonia-forming) (EC 1.7.2.2). Genes: nrfA (FEE95_11300, A0A5S3PQP9)
  6 Fe(III)-[cytochrome c] + NH4(+) + 2 H2O = 6 Fe(II)-[cytochrome c] + nitrite + 8 H(+) [RHEA:13089]
Other members. Genes: nirB (FEE95_09290, A0A5S3PPL2)
